Organism: Davidia involucrata
Source: MapMan bin assignment (PLAZA 5.0)

Subgroup 1 (11):
Dinv04012, Dinv14249, Dinv22389, Dinv27062, Dinv29848, Dinv30277, Dinv34642, Dinv36785, Dinv37894, Dinv41643, Dinv42337

Subgroup 2 (10):
Dinv09748, Dinv13420, Dinv13421, Dinv23384, Dinv27917, Dinv30444, Dinv36619, Dinv37013, Dinv37984, Dinv41593

MapMan bin: Protein modification > phosphorylation > CK protein kinase superfamily
Identifier: 18.4.4
Parent bin: Protein modification > phosphorylation
Child terms with annotated genes: Protein modification > phosphorylation > CK protein kinase superfamily > protein kinase (CKL) (11); Protein modification > phosphorylation > CK protein kinase superfamily > protein kinase (MLK) (10)
